Pathway: Valine, leucine and isoleucine degradation - Alicyclobacillus acidoterrestris
KEGG pathway aaco00280
Organism: Alicyclobacillus acidoterrestris (Prokaryotes > Bacteria > Bacilli > Alicyclobacillus)
Genes are placed on KEGG's reference pathway by orthology. The organism may not use every step.
Class: Metabolism > Amino acid metabolism

Reactions:
L-Leucine <=> 4-Methyl-2-oxopentanoate. L-Leucine + 2-Oxoglutarate <=> 4-Methyl-2-oxopentanoate + L-Glutamate (R01090, EC 2.6.1.42). Catalysed by branched-chain amino acid aminotransferase: ilvE (K1I37_17075).
Enzyme N6-(dihydrolipoyl)lysine => Enzyme N6-(lipoyl)lysine. Enzyme N6-(dihydrolipoyl)lysine + NAD+ <=> Enzyme N6-(lipoyl)lysine + NADH + H+ (R07618, EC 1.8.1.4). Catalysed by dihydrolipoyl dehydrogenase: lpdA (K1I37_04675).
(S)-3-Hydroxy-3-methylglutaryl-CoA => Acetoacetate. (S)-3-Hydroxy-3-methylglutaryl-CoA <=> Acetyl-CoA + Acetoacetate (R01360, EC 4.1.3.4). Catalysed by hydroxymethylglutaryl-CoA lyase: K1I37_17800.
(S)-Methylmalonyl-CoA <=> (R)-Methylmalonyl-CoA. (R)-Methylmalonyl-CoA <=> (S)-Methylmalonyl-CoA (R02765, EC 5.1.99.1). Catalysed by methylmalonyl-CoA/ethylmalonyl-CoA epimerase: K1I37_13245.
L-Leucine <=> 4-Methyl-2-oxopentanoate. L-Leucine + H2O + NAD+ <=> 4-Methyl-2-oxopentanoate + Ammonia + NADH + H+ (R01088, EC 1.4.1.9). Catalysed by leucine dehydrogenase: K1I37_12125.
2-Methylbut-2-enoyl-CoA => (2S,3S)-3-Hydroxy-2-methylbutanoyl-CoA. (2S,3S)-3-Hydroxy-2-methylbutanoyl-CoA <=> 2-Methylbut-2-enoyl-CoA + H2O (R04204, EC 4.2.1.17). Catalysed by enoyl-CoA hydratase: K1I37_19055.
2-Methylacetoacetyl-CoA => Propanoyl-CoA + Acetyl-CoA. Propanoyl-CoA + Acetyl-CoA <=> CoA + 2-Methylacetoacetyl-CoA (R00927, EC 2.3.1.16). Catalysed by acetyl-CoA acyltransferase: K1I37_08035.
Acetyl-CoA <=> Acetoacetyl-CoA. 2 Acetyl-CoA <=> CoA + Acetoacetyl-CoA (R00238, EC 2.3.1.16, 2.3.1.9). Catalysed by acetyl-CoA C-acetyltransferase: K1I37_17565, K1I37_17455; acetyl-CoA acyltransferase: K1I37_08035.
2-Methylprop-2-enoyl-CoA => (S)-3-Hydroxyisobutyryl-CoA. 2-Methylprop-2-enoyl-CoA + H2O <=> (S)-3-Hydroxyisobutyryl-CoA (R04224, EC 4.2.1.17). Catalysed by enoyl-CoA hydratase: K1I37_19055.
(S)-3-Hydroxyisobutyrate <=> (S)-Methylmalonate semialdehyde. (S)-3-Hydroxyisobutyrate + NAD+ <=> (S)-Methylmalonate semialdehyde + NADH + H+ (R05066, EC 1.1.1.31). Catalysed by 3-hydroxyisobutyrate dehydrogenase: K1I37_12775.
(S)-Methylmalonate semialdehyde => Methylmalonate. (S)-Methylmalonate semialdehyde + NAD+ + H2O <=> Methylmalonate + NADH + H+ (R03869, EC 1.2.1.3). Catalysed by aldehyde dehydrogenase (NAD+): K1I37_18870.
3-Methylcrotonyl-CoA <=> 3-Hydroxyisovaleryl-CoA. 3-Hydroxyisovaleryl-CoA <=> 3-Methylcrotonyl-CoA + H2O (R04137, EC 4.2.1.17). Catalysed by enoyl-CoA hydratase: K1I37_19055.
Acetoacetate <=> Acetoacetyl-CoA. Succinyl-CoA + Acetoacetate <=> Succinate + Acetoacetyl-CoA (R00410, EC 2.8.3.5). Catalysed by 3-oxoacid CoA-transferase subunit A: K1I37_17450; 3-oxoacid CoA-transferase subunit B: K1I37_17445.
L-Valine <=> 3-Methyl-2-oxobutanoic acid. L-Valine + 2-Oxoglutarate <=> 3-Methyl-2-oxobutanoic acid + L-Glutamate (R01214, EC 2.6.1.42). Catalysed by branched-chain amino acid aminotransferase: ilvE.
L-Valine <=> 3-Methyl-2-oxobutanoic acid. L-Valine + H2O + NAD+ <=> 3-Methyl-2-oxobutanoic acid + Ammonia + NADH + H+ (R01434, EC 1.4.1.9). Catalysed by leucine dehydrogenase: K1I37_12125.
2-Methyl-3-oxopropanoate => Propanoyl-CoA. 2-Methyl-3-oxopropanoate + CoA + NAD+ <=> Propanoyl-CoA + CO2 + NADH + H+ (R00922, EC 1.2.1.27). Catalysed by malonate-semialdehyde dehydrogenase (acetylating) / methylmalonate-semialdehyde dehydrogenase: K1I37_13320, K1I37_17475.
L-Isoleucine <=> (S)-3-Methyl-2-oxopentanoic acid. L-Isoleucine + 2-Oxoglutarate <=> (S)-3-Methyl-2-oxopentanoic acid + L-Glutamate (R02199, EC 2.6.1.42). Catalysed by branched-chain amino acid aminotransferase: ilvE.
L-3-Aminoisobutanoate <=> (S)-Methylmalonate semialdehyde. L-3-Aminoisobutanoate + 2-Oxoglutarate <=> (S)-Methylmalonate semialdehyde + L-Glutamate (R04188, EC 2.6.1.22). Catalysed by 4-aminobutyrate aminotransferase / (S)-3-amino-2-methylpropionate transaminase / 5-aminovalerate transaminase: gabT (K1I37_17715).
